A KEGG organism pathway
Organism: Pseudalgibacter alginicilyticus (Prokaryotes > Bacteria > Bacteroidota > Pseudalgibacter)
Projected from a reference pathway through KEGG orthologs, so not all of it need apply to this organism.

[Reaction sequence 1 (genes listed for only part of it)]
1. Geranylgeranyl diphosphate => Prephytoene diphosphate. 2 Geranylgeranyl diphosphate <=> Diphosphate + Prephytoene diphosphate (R02065, EC 2.5.1.32). Catalysed by 15-cis-phytoene synthase: APS56_04135.
2. Prephytoene diphosphate => 15-cis-Phytoene. Prephytoene diphosphate <=> Diphosphate + 15-cis-Phytoene (R04218, EC 2.5.1.32). Catalysed by 15-cis-phytoene synthase: APS56_04135.
3. 15-cis-Phytoene => 15,9'-dicis-Phytofluene. Reaction R09653. No gene is listed for this step.
4. 15,9'-dicis-Phytofluene => 9,15,9'-tricis-zeta-Carotene. Reaction R09654. No gene is listed for this step.
5. 9,15,9'-tricis-zeta-Carotene => 9,9'-dicis-zeta-Carotene. Reaction R09655. No gene is listed for this step.
6. 9,9'-dicis-zeta-Carotene => 7,9,9'-tricis-Neurosporene. Reaction R09656. No gene is listed for this step.
7. 7,9,9'-tricis-Neurosporene => 7,9,7',9'-tetracis-Lycopene. Reaction R09658. No gene is listed for this step.
8. 7,9,7',9'-tetracis-Lycopene => Lycopene. Reaction R07512. No gene is listed for this step.
9. From the product of step 2: 15-cis-Phytoene => all-trans-Phytofluene. 15-cis-Phytoene + Acceptor <=> all-trans-Phytofluene + Reduced acceptor (R09692, EC 1.3.99.28, 1.3.99.29, 1.3.99.31). Catalysed by phytoene desaturase: APS56_04130.
10. all-trans-Phytofluene => all-trans-zeta-Carotene. all-trans-Phytofluene + Acceptor <=> all-trans-zeta-Carotene + Reduced acceptor (R04787, EC 1.3.99.28, 1.3.99.29, 1.3.99.31). Catalysed by phytoene desaturase: APS56_04130.
11. all-trans-zeta-Carotene => all-trans-Neurosporene. all-trans-zeta-Carotene + Reduced acceptor + Oxygen <=> all-trans-Neurosporene + 2 H2O + Acceptor (R04798, EC 1.3.99.26, 1.3.99.28, 1.3.99.31). Catalysed by phytoene desaturase: APS56_04130.
12. all-trans-Neurosporene => Lycopene. all-trans-Neurosporene + Reduced acceptor + Oxygen <=> Lycopene + Acceptor + 2 H2O (R04800, EC 1.3.99.26, 1.3.99.31). Catalysed by phytoene desaturase: APS56_04130.

[Reaction sequence 2]
1. Lycopene <=> gamma-Carotene (R05341, EC 5.5.1.19). Catalysed by lycopene beta-cyclase: APS56_04145.
2. gamma-Carotene <=> beta-Carotene (R03824, EC 5.5.1.19). Catalysed by lycopene beta-cyclase: APS56_04145.
3. beta-Carotene => beta-Cryptoxanthin. beta-Carotene + 2 Reduced ferredoxin + H+ + Oxygen <=> beta-Cryptoxanthin + 2 Oxidized ferredoxin + H2O (R07558, EC 1.14.15.24). Catalysed by beta-carotene 3-hydroxylase: APS56_04140.
4. beta-Cryptoxanthin => Zeaxanthin. beta-Cryptoxanthin + 2 Reduced ferredoxin + H+ + Oxygen <=> Zeaxanthin + 2 Oxidized ferredoxin + H2O (R07559, EC 1.14.15.24). Catalysed by beta-carotene 3-hydroxylase: APS56_04140.

[Reaction sequence 3 (genes listed for only part of it)]
1. Lycopene => delta-Carotene. Reaction R06963. No gene is listed for this step.
2. delta-Carotene <=> alpha-Carotene (R06962, EC 5.5.1.19). Catalysed by lycopene beta-cyclase: APS56_04145.
3. alpha-Carotene => Zeinoxanthin. alpha-Carotene + 2 Reduced ferredoxin + H+ + Oxygen <=> Zeinoxanthin + 2 Oxidized ferredoxin + H2O (R07530, EC 1.14.15.24). Catalysed by beta-carotene 3-hydroxylase: APS56_04140.
4. Zeinoxanthin => Lutein. Reaction R07531. No gene is listed for this step.

[Further reactions]
Canthaxanthin => Phoenicoxanthin. Canthaxanthin + 2 Reduced ferredoxin + H+ + Oxygen <=> Phoenicoxanthin + 2 Oxidized ferredoxin + H2O (R07568, EC 1.14.15.24). Catalysed by beta-carotene 3-hydroxylase: APS56_04140.
Phoenicoxanthin => Astaxanthin. Phoenicoxanthin + 2 Reduced ferredoxin + H+ + Oxygen <=> Astaxanthin + 2 Oxidized ferredoxin + H2O (R07572, EC 1.14.15.24). Catalysed by beta-carotene 3-hydroxylase: APS56_04140.
Prephytoene diphosphate => 15-cis-Phytoene. Prephytoene diphosphate <=> all-trans-Phytoene + Diphosphate (R07270, EC 2.5.1.32). Catalysed by 15-cis-phytoene synthase: APS56_04135.
all-trans-Neurosporene <=> beta-Zeacarotene (R04801, EC 5.5.1.19). Catalysed by lycopene beta-cyclase: APS56_04145.
beta-Zeacarotene <=> 7,8-Dihydro-beta-carotene (R07856, EC 5.5.1.19). Catalysed by lycopene beta-cyclase: APS56_04145.
alpha-Cryptoxanthin => Lutein. alpha-Cryptoxanthin + 2 Reduced ferredoxin + H+ + Oxygen <=> Lutein + 2 Oxidized ferredoxin + H2O (R07851, EC 1.14.15.24). Catalysed by beta-carotene 3-hydroxylase: APS56_04140.
Echinenone => 3'-Hydroxyechinenone. Echinenone + 2 Reduced ferredoxin + H+ + Oxygen <=> 3'-Hydroxyechinenone + 2 Oxidized ferredoxin + H2O (R07561, EC 1.14.15.24). Catalysed by beta-carotene 3-hydroxylase: APS56_04140.
3'-Hydroxyechinenone => Adonixanthin. 3'-Hydroxyechinenone + 2 Reduced ferredoxin + H+ + Oxygen <=> Adonixanthin + 2 Oxidized ferredoxin + H2O (R07569, EC 1.14.15.24). Catalysed by beta-carotene 3-hydroxylase: APS56_04140.
Echinenone => 3-Hydroxyechinenone. Echinenone + 2 Reduced ferredoxin + H+ + Oxygen <=> 3-Hydroxyechinenone + 2 Oxidized ferredoxin + H2O (R07562, EC 1.14.15.24). Catalysed by beta-carotene 3-hydroxylase: APS56_04140.
3-Hydroxyechinenone => Adonixanthin. 3-Hydroxyechinenone + 2 Reduced ferredoxin + H+ + Oxygen <=> Adonixanthin + 2 Oxidized ferredoxin + H2O (R07570, EC 1.14.15.24). Catalysed by beta-carotene 3-hydroxylase: APS56_04140.

This pathway is Carotenoid biosynthesis - Pseudalgibacter alginicilyticus.
KEGG pathway ahz00906
Class: Metabolism > Metabolism of terpenoids and polyketides

[Modules complete in this genome]
Lycopene biosynthesis, geranylgeranyl-PP => lycopene (M00097)
Zeaxanthin biosynthesis, lycopene => beta-carotene => zeaxanthin (M01045)
